EIF5A hypusination in Mollisia scopiformis

Class: Protein modification. Proteins placed by automatic annotation (unreviewed entries).

Member: deoxyhypusine monooxygenase (EC 1.14.99.29). Genes: LIA1 (LY89DRAFT_692069, A0A132B4S2)
  [eIF5A protein]-deoxyhypusine + AH2 + O2 = [eIF5A protein]-hypusine + A + H2O [RHEA:14101]
